A KEGG organism pathway
Organism: Actinoalloteichus hoggarensis (Prokaryotes > Bacteria > Actinomycetota > Actinoalloteichus)
The steps and any description are KEGG's general ones. This genome's genes are matched to them by orthology.

## Reaction sequence 1
1. Pyruvate + Thiamin diphosphate => 2-(alpha-Hydroxyethyl)thiamine diphosphate. Pyruvate + Thiamin diphosphate <=> 2-(alpha-Hydroxyethyl)thiamine diphosphate + CO2 (R00014, EC 1.2.4.1). Catalysed by pyruvate dehydrogenase E1 component subunit alpha: acoA (AHOG_11250); pyruvate dehydrogenase E1 component subunit beta: bfmBAB (AHOG_11245); pyruvate dehydrogenase E1 component: aceE (AHOG_23280).
2. 2-(alpha-Hydroxyethyl)thiamine diphosphate + Enzyme N6-(lipoyl)lysine <=> [Dihydrolipoyllysine-residue acetyltransferase] S-acetyldihydrolipoyllysine + Thiamin diphosphate (R03270, EC 1.2.4.1). Catalysed by pyruvate dehydrogenase E1 component subunit alpha: acoA; pyruvate dehydrogenase E1 component subunit beta: bfmBAB; pyruvate dehydrogenase E1 component: aceE.
3. [Dihydrolipoyllysine-residue acetyltransferase] S-acetyldihydrolipoyllysine <=> Acetyl-CoA + Enzyme N6-(dihydrolipoyl)lysine. Acetyl-CoA + Enzyme N6-(dihydrolipoyl)lysine <=> CoA + [Dihydrolipoyllysine-residue acetyltransferase] S-acetyldihydrolipoyllysine (R02569, EC 2.3.1.12). Catalysed by pyruvate dehydrogenase E2 component (dihydrolipoyllysine-residue acetyltransferase): pdhC1 (AHOG_11240), dlaT (AHOG_23005).
- Alternative to steps 1-3: Pyruvate => Acetyl-CoA. Pyruvate + CoA + NAD+ <=> Acetyl-CoA + CO2 + NADH + H+ (R00209, EC 1.2.1.104). Catalysed by pyruvate dehydrogenase E1 component subunit alpha: acoA; pyruvate dehydrogenase E1 component subunit beta: bfmBAB; pyruvate dehydrogenase E1 component: aceE; dihydrolipoyl dehydrogenase: lpd (AHOG_23000), lpdC (AHOG_05855); pyruvate dehydrogenase E2 component (dihydrolipoyllysine-residue acetyltransferase): pdhC1, dlaT. Alternatively: 2 Reduced ferredoxin + Acetyl-CoA + CO2 + 2 H+ <=> 2 Oxidized ferredoxin + Pyruvate + CoA (R01196, EC 1.2.7.11). Catalysed by 2-oxoglutarate/2-oxoacid ferredoxin oxidoreductase subunit alpha: korA (AHOG_02600); 2-oxoglutarate/2-oxoacid ferredoxin oxidoreductase subunit beta: korB (AHOG_02595).
4. Enzyme N6-(dihydrolipoyl)lysine <=> Enzyme N6-(lipoyl)lysine. Enzyme N6-(dihydrolipoyl)lysine + NAD+ <=> Enzyme N6-(lipoyl)lysine + NADH + H+ (R07618, EC 1.8.1.4). Catalysed by dihydrolipoyl dehydrogenase: lpd, lpdC.

## Further reactions
- Acetyl phosphate <=> Acetate. ATP + Acetate <=> ADP + Acetyl phosphate (R00315, EC 2.7.2.1). Catalysed by acetate kinase: ackA (AHOG_11110).
- Oxaloacetate <=> (S)-Malate. (S)-Malate + NAD+ <=> Oxaloacetate + NADH + H+ (R00342, EC 1.1.1.37). Catalysed by malate dehydrogenase: mdh (AHOG_25445).
- Phosphoenolpyruvate => Pyruvate. ATP + Pyruvate <=> ADP + Phosphoenolpyruvate (R00200, EC 2.7.1.40). Catalysed by pyruvate kinase: pyk (AHOG_18810).
- Acetyl phosphate => Acetate. Acetyl phosphate + H2O <=> Acetate + Orthophosphate (R00317, EC 3.6.1.7). Catalysed by acylphosphatase: acyP (AHOG_23450).
- Acetate <=> Acetyl adenylate. ATP + Acetate <=> Diphosphate + Acetyl adenylate (R00316, EC 6.2.1.1). Catalysed by acetyl-CoA synthetase: acsA2 (AHOG_01280).
- Acetyl adenylate <=> Acetyl-CoA. Acetyl adenylate + CoA <=> AMP + Acetyl-CoA (R00236, EC 6.2.1.1). Catalysed by acetyl-CoA synthetase: acsA2.
- Acetyl-CoA => Acetoacetyl-CoA. 2 Acetyl-CoA <=> CoA + Acetoacetyl-CoA (R00238, EC 2.3.1.9). Catalysed by acetyl-CoA C-acetyltransferase: fadA1 (AHOG_03670), AHOG_06920.
- Acetyl-CoA => (S)-Malate. (S)-Malate + CoA <=> Acetyl-CoA + H2O + Glyoxylate (R00472, EC 2.3.3.9). Catalysed by malate synthase: aceB (AHOG_25755).
- (S)-Malate <=> Pyruvate. (S)-Malate + NAD+ <=> Pyruvate + CO2 + NADH + H+ (R00214, EC 1.1.1.38). Catalysed by malate dehydrogenase (oxaloacetate-decarboxylating): AHOG_26240, AHOG_24300.
- Pyruvate => Oxaloacetate. ATP + Pyruvate + HCO3- <=> ADP + Orthophosphate + Oxaloacetate (R00344, EC 6.4.1.1). Catalysed by pyruvate carboxylase: cfiB (AHOG_23545).
- Pyruvate => Acetate. Pyruvate + Ubiquinone + H2O <=> Acetate + Ubiquinol + CO2 (R03145, EC 1.2.5.1). Catalysed by pyruvate dehydrogenase (quinone): poxB (AHOG_17700), ydaP (AHOG_26985).
- Acetyl-CoA => Malonyl-CoA. ATP + Acetyl-CoA + HCO3- <=> ADP + Orthophosphate + Malonyl-CoA (R00742, EC 6.4.1.2). Catalysed by acetyl-CoA carboxylase, biotin carboxylase subunit: accC1 (AHOG_10395); acetyl-CoA carboxylase biotin carboxyl carrier protein: accB (AHOG_10390); acetyl-CoA/propionyl-CoA/long-chain acyl-CoA carboxylase, biotin carboxylase, biotin carboxyl carrier protein: accC2 (AHOG_24850).
- Acetyl-CoA => alpha-Isopropylmalate. alpha-Isopropylmalate + CoA <=> Acetyl-CoA + 3-Methyl-2-oxobutanoic acid + H2O (R01213, EC 2.3.3.13). Catalysed by 2-isopropylmalate synthase: leuA2 (AHOG_23800), leuA1 (AHOG_01040).
- Phosphoenolpyruvate => Pyruvate. Nucleoside triphosphate + Pyruvate <=> NDP + Phosphoenolpyruvate (R02320, EC 2.7.1.40). Catalysed by pyruvate kinase: pyk.
- Oxaloacetate <=> Phosphoenolpyruvate. GTP + Oxaloacetate <=> GDP + Phosphoenolpyruvate + CO2 (R00431, EC 4.1.1.32). Catalysed by phosphoenolpyruvate carboxykinase (GTP): pckG (AHOG_27535).
- Oxaloacetate <=> Phosphoenolpyruvate. ITP + Oxaloacetate <=> IDP + Phosphoenolpyruvate + CO2 (R00726, EC 4.1.1.32). Catalysed by phosphoenolpyruvate carboxykinase (GTP): pckG.
- (S)-Malate <=> Fumarate. (S)-Malate <=> Fumarate + H2O (R01082, EC 4.2.1.2). Catalysed by fumarate hydratase, class II: fumC (AHOG_03915).
- Ethanol <=> Acetaldehyde. Ethanol + NADP+ <=> Acetaldehyde + NADPH + H+ (R00746, EC 1.1.1.2). Catalysed by alcohol dehydrogenase (NADP+): adhC2 (AHOG_23255).
- Acetaldehyde <=> Acetate. Acetaldehyde + NAD+ + H2O <=> Acetate + NADH + H+ (R00710, EC 1.2.1.3). Catalysed by aldehyde dehydrogenase (NAD+): ald1 (AHOG_07450), aldA (AHOG_25250), puuC (AHOG_13525).
- (R)-S-Lactoylglutathione => (R)-Lactate. (R)-S-Lactoylglutathione + H2O <=> Glutathione + (R)-Lactate (R01736, EC 3.1.2.6). Catalysed by hydroxyacylglutathione hydrolase: AHOG_10455, gloB (AHOG_20470).

The pathway described above: Pyruvate metabolism - Actinoalloteichus hoggarensis
KEGG pathway ahg00620
Class: Metabolism > Carbohydrate metabolism

## Modules complete in this genome
- Pyruvate oxidation, pyruvate => acetyl-CoA (M00307)
